Glycine, serine and threonine metabolism in Senegalia massiliensis
Subsystem of 1720316.4 (emmamglass/ProbioticsAndWomensHealth), a genome-scale metabolic model of Senegalia massiliensis. It holds 27 reactions and 33 genes.
The model file names no subsystems; reactions are grouped by the subsystem or pathway that their identifiers have in BiGG, VMH, KEGG or MetaCyc, so a group may be only a fragment of its pathway.
Gene identifiers with a prefix, such as pln:Plano_2692, appear to be sequence matches in KEGG and can belong to other species.

reaction | equation | compartment | EC | gene rule | PMID
rxn31801_c: Phosphoglycerate Dehydrogenase | NAD + 3-Phosphoglycerate <=> NADH + H+ + 3-Phosphonooxypyruvate | cytosol | 1.1.1.95 | pln:Plano_2692 or apo:Arcpr_0691 or dpm:FNV33_00895 | -
rxn27933_c: Homoserine Dehydrogenase | L-Homoserine + NAD <=> L-Aspartate4-semialdehyde + NADH + H+ | cytosol | 1.1.1.3 | amic:Ami3637_01155 | -
rxn27932_c: Homoserine Dehydrogenase | NADP + L-Homoserine <=> NADPH + H+ + L-Aspartate4-semialdehyde | cytosol | 1.1.1.3 | amic:Ami3637_01155 | -
rxn33374_c: Aspartate-Semialdehyde Dehydrogenase | 4-Phospho-L-aspartate + NADPH + H+ <=> NADP + Phosphate + L-Aspartate4-semialdehyde | cytosol | 1.2.1.11 | gfe:Gferi_25670 or kci:CKCE_0405 | -
rxn04786_c: L-2,4-diaminobutyrate:2-oxoglutarate 4-aminotransferase | L-Glutamate + L-Aspartate4-semialdehyde <=> L-2,4-Diaminobutyrate + 2-Oxoglutarate | cytosol | 2.6.1.-, 2.6.1.76 | mmob:F6R98_00885 or plu:plu2191 | -
rxn35212_c: Glycine Transaminase | L-Glutamate + Glyoxalate <=> 2-Oxoglutarate + Glycine | cytosol | 2.6.1.4, 2.6.1.44 | pcl:Pcal_1612 or pel:SAR11G3_01299 | -
rxn30384_c: Glycine-Cleavage Complex (Lipoylprotein), Mitochondrial | Lipoylprotein + Glycine + H+ <=> S-Aminomethyldihydrolipoylprotein + CO2 | cytosol | 1.4.4.2 | crs:FQB35_14895 or crs:FQB35_14900 | -
rxn06600_c: S-Aminomethyldihydrolipoylprotein:(6S)-Tetrahydrofolate Aminomethyltransferase (Ammonia-Forming) | Tetrahydrofolate + S-Aminomethyldihydrolipoylprotein <=> Dihydrolipolprotein + NH3 + 5-10-Methylenetetrahydrofolate | cytosol | 2.1.2.10 | hhw:NCTC503_02566 | -
rxn38130_c: 5,10-Methylenetetrahydrofolate:glycine hydroxymethyltransferase | L-Serine + Tetrahydrofolate <=> H2O + Glycine + 5-10-Methylenetetrahydrofolate | cytosol | 2.1.2.1 | cazo:G3A45_03855 | -
rxn38981_c: Rxn0-5234.M.Chlamyexp.L-Allo-Threonine | L-Allothreonine <=> Glycine + Acetaldehyde | cytosol | 4.1.2.48, 4.1.2.49, 4.1.2.5 | gfe:Gferi_18870 or anr:Ana3638_24125 | -
rxn35214_c: Threonine Aldolase | L-Threonine <=> Glycine + Acetaldehyde | cytosol | 4.1.2.5 | gfe:Gferi_18870 or anr:Ana3638_24125 | -
rxn35211_c: Acetyl-Coa:Glycine C-Acetyltransferase | Acetyl-CoA + Glycine <=> CoA + L-2-Amino-acetoacetate | cytosol | 2.3.1.29 | cazo:G3A45_00845 | -
rxn33043_c: L-Threonine:NAD+ oxidoreductase | NAD + L-Threonine <=> L-2-Amino-acetoacetate + NADH + H+ | cytosol | 1.1.1.103 | fek:C1H87_02770 | -
rxn33134_c: Serine--Glyoxylate Aminotransferase | Glyoxalate + L-Serine <=> Hydroxypyruvate + Glycine | cytosol | 2.6.1.45 | pcl:Pcal_1612 or pel:SAR11G3_01299 | -
rxn33642_c: Serine--Pyruvate Aminotransferase | Pyruvate + L-Serine <=> L-Alanine + Hydroxypyruvate | cytosol | 2.6.1.51 | pcl:Pcal_1612 or pel:SAR11G3_01299 | -
rxn30386_c: dihydrolipoylprotein:NAD+ oxidoreductase | NAD + Dihydrolipolprotein <=> NADH + H+ + Lipoylprotein | cytosol | 1.8.1.4 | ipo:Ilyop_1890 or crs:FQB35_02735 | -
rxn32727_c: D-Serine Ammonia-Lyase | D-Serine => NH3 + Pyruvate | cytosol | 4.3.1.18 | aoe:Clos_0664 | -
rxn16641_c: R09800 | Ectoine + H2O <=> (2S)-2-acetamido-4-aminobutanoate | cytosol | 3.5.4.44 | bco:Bcell_3360 or bfd:NCTC4823_03387 | -
rxn30983_c: L-O-Phosphoserine phosphohydrolase | phosphoserine + H2O => Phosphate + L-Serine | cytosol | 3.1.3.3 | bwd:CT694_11075 | -
rxn32961_c: L-Serine Ammonia-Lyase | L-Serine => NH3 + Pyruvate | cytosol | 4.2.1.13, 4.3.1.17, 4.3.1.19 | gfe:Gferi_26415 or gfe:Gferi_26420 or cha:CHAB381_1373 | -
rxn33994_c: Tryptophan Synthase | L-Serine + Indoleglycerol phosphate <=> H2O + L-Tryptophan + Glyceraldehyde3-phosphate | cytosol | 4.2.1.20 | arf:AR1Y2_3343 | -
rxn27724_c: Aspartate Kinase | ATP + L-Aspartate <=> ADP + 4-Phospho-L-aspartate | cytosol | 2.7.2.4 | gfe:Gferi_25665 | -
rxn38153_c: ATP:L-homoserine O-phosphotransferase | ATP + L-Homoserine => ADP + H+ + O-Phospho-L-homoserine | cytosol | 2.7.1.39 | ahs:AHALO_1483 | -
rxn31088_c: O-Phospho-L-homoserine phospho-lyase (adding water) | O-Phospho-L-homoserine + H2O => Phosphate + L-Threonine | cytosol | 4.2.3.1, 4.2.99.2 | bcg:BCG9842_B3356 | -
rxn30143_c: L-serine dehydratase | L-Threonine => NH3 + 2-Oxobutyrate | cytosol | 4.3.1.19 | cha:CHAB381_1373 | -
rxn01142_c: Creatine amidinohydrolase | Creatine + H2O => Urea + Sarcosine | cytosol | 3.5.3.3 | dva:DAD186_08130 | -
rxn31075_c: SARCOX-RXN | Sarcosine + H2O + O2 => Formaldehyde + H2O2 + Glycine | cytosol | 1.5.3.1 | ctc:CTC_02435 | -